Type II secretion/Type IV pili in Erysipelothrix rhusiopathiae Fujisawa

Genome GCF_000270085.1 (Erysipelotrichia); 2 of 27 orthologous groups present.

- GspE, Type II secretion system/type IV pilus assembly ATPase GspE/PulE/PilB (COG2804): ERH_RS04865 (WP_013853026.1, 304 aa)
- GspO, Type II secretion system/type IV prepilin peptidase GspO/PulO/PilD (COG1989): ERH_RS04170 (WP_013852942.1, 231 aa)
Not found in this genome: EpsS (COG6003), FimT (COG4970), GspC (COG3031), GspD (COG1450), GspF (COG1459), GspL (COG4972), GspM (COG3166), GspN (COG6001), GspO (COG2165), GspS (COG6002), ComE (COG4796), PulJ (COG4795), PilO (COG3167), FimV (COG3170), PilA (COG4969), PilE (COG4968), PilF (COG3063), PilJ (COG6004), PilT (COG2805), PilV (COG4967), PilW (COG4966), PilX (COG4726), PilY1 (COG3419), PilX2 (COG6006), PilY2 (COG6005)
